Organism: Barnesiella intestinihominis YIT 11860
Category: Metabolite Pathway / Metabolic
Propagated by homology from SMP0000848

Summary
The CoA biosynthesis requires compounds from two other pathways: aspartate metabolism and valine biosynthesis. It requires a Beta-Alanine and R-pantoate. The compound (R)-pantoate is generated in two reactions, as shown by the interaction of alpha-ketoisovaleric acid, 5,10 methylene-THF and water through a 3-methyl-2-oxobutanoate hydroxymethyltransferase resulting in a tetrahydrofolic acid and a 2-dehydropantoate. 2-dehydropantoate interacts with hydrogen through a NADPH driven acetohydroxy acid isomeroreductase resulting in the release of NADP and R-pantoate. On the other hand L-aspartic acid interacts with a hydrogen ion and gets decarboxylated through an Aspartate 1- decarboxylase resulting in a carbon dioxide and a Beta-alanine. Beta-alanine and R-pantoate interact with an ATP driven pantothenate synthetase resulting in pyrophosphate, AMP, hydrogen ion and pantothenic acid. Pantothenic acid is phosphorylated through a ATP-driven pantothenate kinase resulting in a ADP, a hydrogen ion and D-4'-Phosphopantothenate. The latter interacts with a CTP and a L-cysteine resulting in a fused 4'phosphopantothenoylcysteine decarboxylase and phosphopantothenoylcysteine synthetase resulting in a hydrogen ion, a pyrophosphate, a CMP and 4-phosphopantothenoylcysteine. The latter compound interacts with a hydrogen ion through a fused 4'-phosphopantothenoylcysteine decarboxylase and phosphopantothenoylcysteine synthetase resulting in the release of carbon dioxide and 4-phosphopantetheine. 4-phosphopantetheine reacts with ATP, hydrogen ion and an phosphopantetheine adenylyltransferase resulting in a release of pyrophosphate, and dephospho-CoA. Dephospho-CoA reacts with an ATP driven dephospho-CoA kinase resulting in a ADP , a hydrogen ion and a Coenzyme A. Dephospho-CoA also reacts with 2-(5''-triphosphoribosyl)-3'-dephosphocoenzyme-A synthase (citG) to form both adenine and 2'-(5-Triphosphoribosyl)-3'-dephospho-CoA. In this pathway, all enzymes are essential for the cell growth. Biosynthetic pathway for producing CoA is same for most organisms (with exception of differences in the functionality of involved enzymes). In plants, every step is catalyzed by monofunctional enzymes instead of biofunctional enzymes.

Reactions among these elements
1. 4'-phosphopantetheine + Adenosine triphosphate + Hydrogen Ion => Pyrophosphate + Dephospho-CoA; enzyme: phosphopantetheine adenylyltransferase
2. Dephospho-CoA + Adenosine triphosphate => Hydrogen Ion + Adenosine diphosphate + Coenzyme A; enzyme: dephospho-CoA kinase
3. L-Aspartic acid + Hydrogen Ion => Carbon dioxide + β-alanine; enzyme: aspartate 1-decarboxylase
4. β-Alanine + Adenosine triphosphate + (R)-pantoate => Adenosine monophosphate + Pyrophosphate + Hydrogen Ion + Pantothenic acid; enzyme: pantothenate synthetase
5. β-Alanine + Adenosine triphosphate => Adenosine monophosphate + Pyrophosphate + Hydrogen Ion; enzyme: pantothenate synthetase
6. α-Ketoisovaleric acid + 5,10-Methylene-THF + Water => Tetrahydrofolic acid + 2-dehydropantoate; enzyme: 3-methyl-2-oxobutanoate hydroxymethyltransferase

Proteins
3-methyl-2-oxobutanoate hydroxymethyltransferase; Pantothenate synthetase; Coenzyme A biosynthesis bifunctional protein coaBC; Phosphopantetheine adenylyltransferase; Dephospho-CoA kinase; Aspartate 1-decarboxylase; Ketol-acid reductoisomerase

Genes in the diagram
coaBC

Compounds and other labels in the diagram
(R)-pantoate; 2'-(5-Triphosphoribosyl)-3'-dephospho-CoA; 2,3-Dihydroxyisovaleric acid; 2-dehydropantoate; 4'-phosphopantetheine; 4'-Phosphopantothenoylcysteine; 5,10-Methylene-THF; Adenine; Adenosine diphosphate; Adenosine monophosphate; Adenosine triphosphate; Aspartate; Carbon dioxide; Coenzyme A; Cytidine monophosphate; Cytidine triphosphate; D-4'-Phosphopantothenate; Dephospho-CoA; Hydrogen Ion; L-Aspartic acid; L-Cysteine; NADP; NADPH; Pantothenic acid; Pyrophosphate; Tetrahydrofolic acid; Water; α-Ketoisovaleric acid; β-Alanine

Pathway: Pantothenate and CoA Biosynthesis (SMP0318151, PW323819)